A KEGG organism pathway
Organism: Candidatus Caldarchaeum subterraneum (Prokaryotes > Archaea > Nitrososphaerota > Caldarchaeum)
The steps and any description are KEGG's general ones. This genome's genes are matched to them by orthology.

Reactions
- 2-Oxoadipate => Glutaryl-CoA. 2-Oxoadipate + CoA + NAD+ <=> Glutaryl-CoA + CO2 + NADH + H+ (R01933, EC 1.2.1.-). Catalysed by dihydrolipoyl dehydrogenase: CSUB_C1589.
- Acetoacetyl-CoA => Acetyl-CoA. 2 Acetyl-CoA <=> CoA + Acetoacetyl-CoA (R00238, EC 2.3.1.9). Catalysed by acetyl-CoA C-acetyltransferase: CSUB_C0373, CSUB_C1353, CSUB_C1354, CSUB_C1470.

The pathway described above: Tryptophan metabolism - Candidatus Caldarchaeum subterraneum
KEGG pathway csu00380
Class: Metabolism > Amino acid metabolism
